Isoprenoid biosynthesis in Cryptobacterium curtum DSM 15641

Genome GCF_000023845.1 (Actinomycetota); 8 of 18 orthologous groups present.

- GpsA, Glycerol-3-phosphate dehydrogenase (COG0240; EC 1.1.1.94): CCUR_RS03425 (WP_012803089.1, 335 aa)
  (1) sn-glycerol 3-phosphate + NAD(+) = dihydroxyacetone phosphate + NADH + H(+). (2) sn-glycerol 3-phosphate + NADP(+) = dihydroxyacetone phosphate + NADPH + H(+)
- Dxr, 1-deoxy-D-xylulose 5-phosphate reductoisomerase (COG0743; EC 1.1.1.267): CCUR_RS05395 (WP_012803465.1, 400 aa)
  2-C-methyl-D-erythritol 4-phosphate + NADP(+) = 1-deoxy-D-xylulose 5-phosphate + NADPH + H(+)
- IspA, Geranylgeranyl pyrophosphate synthase (COG0142; EC 2.5.1.10): CCUR_RS01955 (WP_041225454.1, 342 aa)
  isopentenyl diphosphate + (2E)-geranyl diphosphate = (2E,6E)-farnesyl diphosphate + diphosphate
- IspD, 2-C-methyl-D-erythritol 4-phosphate cytidylyltransferase (COG1211; EC 2.7.7.60): CCUR_RS06565 (WP_015778862.1, 289 aa)
  2-C-methyl-D-erythritol 4-phosphate + CTP + H(+) = 4-CDP-2-C-methyl-D-erythritol + diphosphate
- IspE, 4-diphosphocytidyl-2-C-methyl-D-erythritol 2-phosphate synthase (COG1947; EC 2.7.1.148): CCUR_RS06335 (WP_015778818.1, 346 aa)
  4-CDP-2-C-methyl-D-erythritol + ATP = 4-CDP-2-C-methyl-D-erythritol 2-phosphate + ADP + H(+)
- IspF, 2-C-methyl-D-erythritol 2,4-cyclodiphosphate synthase (COG0245; EC 4.6.1.12): CCUR_RS06560 (WP_015778861.1, 164 aa)
  4-CDP-2-C-methyl-D-erythritol 2-phosphate = 2-C-methyl-D-erythritol 2,4-cyclic diphosphate + CMP
- IspG, 4-hydroxy-3-methylbut-2-enyl diphosphate synthase IspG/GcpE (COG0821; EC 1.17.7.1;EC 1.17.7.3): CCUR_RS05385 (WP_012803463.1, 365 aa)
  (2E)-4-hydroxy-3-methylbut-2-enyl diphosphate + 2 oxidized [2Fe-2S]-[ferredoxin] + H2O = 2-C-methyl-D-erythritol 2,4-cyclic diphosphate + 2 reduced [2Fe-2S]-[ferredoxin] + H(+); (2E)-4-hydroxy-3-methylbut-2-enyl diphosphate + oxidized [flavodoxin] + H2O + 2 H(+) = 2-C-methyl-D-erythritol 2,4-cyclic diphosphate + reduced [flavodoxin]
- IspH, 4-Hydroxy-3-methylbut-2-enyl diphosphate reductase IspH (COG0761; EC 1.17.7.4): CCUR_RS03405 (WP_012803085.1, 284 aa)
  (1) isopentenyl diphosphate + 2 oxidized [2Fe-2S]-[ferredoxin] + H2O = (2E)-4-hydroxy-3-methylbut-2-enyl diphosphate + 2 reduced [2Fe-2S]-[ferredoxin] + 2 H(+). (2) dimethylallyl diphosphate + 2 oxidized [2Fe-2S]-[ferredoxin] + H2O = (2E)-4-hydroxy-3-methylbut-2-enyl diphosphate + 2 reduced [2Fe-2S]-[ferredoxin] + 2 H(+)
Not found in this genome: GlpA (COG0578), DAK1 (COG2376), GldA (COG0371), PksG (COG3425), HMG1 (COG1257), ERG12 (COG1577), ERG8 (COG3890), MVD1 (COG3407), Idi (COG1443), LldD (COG1304)
